# Amino acid metabolism > biosynthesis > aspartate family > aspartate-derived amino acids > threonine > threonine synthase

Organism: Oryza sativa ssp. indica
Source: MapMan bin assignment (PLAZA 5.0)

Genes assigned to this bin (2):
- OsR498G0101813200.01
- OsR498G0511291300.01

Identifier: 4.1.2.2.7.1
Parent bin: Amino acid metabolism > biosynthesis > aspartate family > aspartate-derived amino acids > threonine
